Ligand: IFNE
Organism: Macaca mulatta

Receptors in cell-cell communication lists:
IFNAR1: listed by ConnectomeDB2025; inferred from the human pair; PMID 23449591
IFNAR2: listed by ConnectomeDB2025; inferred from the human pair; PMID 23449591